One subsystem of EMBL GEMs Acinetobacter apis ANC 5114, a genome-scale metabolic model of Acinetobacter apis ANC 5114: 81 reactions and 45 genes.
The model file names no subsystems; reactions are grouped by the subsystem or pathway that their identifiers have in BiGG, VMH, KEGG or MetaCyc, so a group may be only a fragment of its pathway.

- AMP + ATP <=> 2 ADP in the cytosol. Adenylate kinase (EC 2.7.4.3), encoded by WP_088823011.1.
- AMP + GTP <=> ADP + GDP in the cytosol. Adentylate kinase (GTP) (EC 2.7.4.4), encoded by WP_088823011.1.
- ADPribose + H2O => AMP + 2 H+ + Alpha-D-Ribose 5-phosphate in the cytosol. ADPribose diphosphatase (EC 3.6.1.13), encoded by WP_088823576.1 or WP_088824224.1 or WP_088824370.1.
- Adenine + 5-Phospho-alpha-D-ribose 1-diphosphate => AMP + Diphosphate in the cytosol. Adenine phosphoribosyltransferase (EC 2.4.2.8), encoded by WP_088822904.1.
- 2 ATP + H+ => P1,P4-Bis(5'-adenosyl) tetraphosphate + Diphosphate in the cytosol. Ap4A synthetase (EC 2.7.7), encoded by WP_088822305.1.
- P1,P4-Bis(5'-adenosyl) tetraphosphate + H2O => 2 ADP + 2 H+ in the cytosol. Ap4A hydrolase (EC 3.6.1.41), encoded by WP_088824328.1.
- ATP + H+ + H2O => ITP + Ammonium in the cytosol. ATP amine hydrolysis (spontaneous) (EC 3.5.4.18), spontaneous (no gene).
- AMP + ITP <=> ADP + IDP in the cytosol. Adentylate kinase (ITP), encoded by WP_088823011.1.
- H2O + ITP => H+ + IDP + Phosphate in the cytosol. Nucleoside-triphosphatase (ITP) (EC 3.6.1.5), encoded by WP_088823897.1.
- H2O + ITP => H+ + IMP + Diphosphate in the cytosol. Nucleoside triphosphate pyrophosphorylase (itp) (EC 3.6.1.8), encoded by WP_088823307.1 or WP_088823409.1.
- H2O + IMP => Inosine + Phosphate in the cytosol. 5'-nucleotidase (IMP) (EC 3.1.3.5), encoded by WP_088822345.1.
- H2O + Inosine => Hypoxanthine + D-Ribose in the cytosol. Inosine hydrolase (EC 3.2.2.8), encoded by WP_088822808.1.
- Hypoxanthine + 5-Phospho-alpha-D-ribose 1-diphosphate => IMP + Diphosphate in the cytosol. Hypoxanthine phosphoribosyltransferase (Hypoxanthine) (EC 2.4.2.8), encoded by WP_088824360.1.
- Deoxyinosine + Phosphate <=> 2-Deoxy-D-ribose 1-phosphate + Hypoxanthine in the cytosol. Purine-nucleoside phosphorylase (Deoxyinosine) (EC 2.4.2.4), no gene assigned.
- Deoxyguanosine + Phosphate <=> 2-Deoxy-D-ribose 1-phosphate + Guanine in the cytosol. Purine-nucleoside phosphorylase (Deoxyguanosine) (EC 2.4.2.4), no gene assigned.
- Guanine + H+ + H2O => Ammonium + Xanthine in the cytosol. Guanine deaminase (EC 3.5.4.3), encoded by WP_088824361.1.
- H2O + Nicotinamide adenine dinucleotide + Xanthine => H+ + Nicotinamide adenine dinucleotide - reduced + Urate in the cytosol. Xanthine dehydrogenase (EC 1.17.1.4), encoded by WP_088823113.1.
- 5-Phospho-alpha-D-ribose 1-diphosphate + Xanthine => Diphosphate + Xanthosine 5'-phosphate in the cytosol. Xanthine phosphoribosyltransferase (EC 2.4.2.8), encoded by WP_088823424.1.
- H2O + Xanthosine 5'-phosphate => Phosphate + Xanthosine in the cytosol. 5'-nucleotidase (XMP) (EC 3.1.3.5), encoded by WP_088822345.1 or WP_088824376.1.
- H2O + Xanthosine => D-Ribose + Xanthine in the cytosol. Xanthosine hydrolase (EC 3.2.2.1), encoded by WP_088822808.1.
- Guanine + 5-Phospho-alpha-D-ribose 1-diphosphate => GMP + Diphosphate in the cytosol. Guanine phosphoribosyltransferase (EC 2.4.2.8), encoded by WP_088822904.1 or WP_088824360.1.
- ATP + GMP <=> ADP + GDP in the cytosol. Guanylate kinase (GMP:ATP) (EC 2.7.4.8), encoded by WP_088823529.1.
- GMP + H2O => Guanosine + Phosphate in the cytosol. 5'-nucleotidase (GMP) (EC 3.1.3.5), encoded by WP_088822345.1 or WP_088824376.1.
- Cytosine + H+ + H2O => Ammonium + Uracil in the cytosol. Cytosine deaminase (EC 3.5.4.1), encoded by WP_088822632.1.
- 5-Phospho-alpha-D-ribose 1-diphosphate + Uracil => Diphosphate + UMP in the cytosol. Uracil phosphoribosyltransferase (EC 2.4.2.9), encoded by WP_088823221.1.
- H2O + UMP => Phosphate + Uridine in the cytosol. 5'-nucleotidase (UMP) (EC 3.1.3.5), encoded by WP_088822345.1 or WP_088824376.1.
- ATP + UMP <=> ADP + UDP in the cytosol. UMP kinase (EC 2.7.4.4), encoded by WP_088822552.1 or WP_088822633.1.
- ATP + CMP <=> ADP + CDP in the cytosol. Cytidylate kinase (CMP) (EC 2.7.4.25), encoded by WP_088822633.1.
- ATP + CDP <=> ADP + CTP in the cytosol. Nucleoside-diphosphate kinase (ATP:CDP) (EC 2.7.4.6), encoded by WP_088823011.1 or WP_088823922.1.
- CTP + H2O => CDP + H+ + Phosphate in the cytosol. Nucleoside-triphosphatase (CTP) (EC 3.6.1.5), encoded by WP_088823897.1.
- CDP + Reduced thioredoxin => DCDP + H2O + Oxidized thioredoxin in the cytosol. Ribonucleoside-diphosphate reductase (CDP) (EC 1.17.4.1), encoded by WP_088823199.1 or WP_088824301.1 or (WP_088822172.1 and WP_088822173.1).
- ATP + DCMP <=> ADP + DCDP in the cytosol. Cytidylate kinase (dCMP) (EC 2.7.4.25), encoded by WP_088822633.1.
- ATP + DCDP <=> ADP + DCTP in the cytosol. Nucleoside-diphosphate kinase (ATP:dCDP) (EC 2.7.4.6), encoded by WP_088823011.1 or WP_088823922.1.
- DCTP + H+ + H2O => DUTP + Ammonium in the cytosol. DCTP deaminase (EC 3.5.4.13), encoded by WP_088823187.1.
- DUTP + H2O => DUMP + H+ + Diphosphate in the cytosol. DUTP diphosphatase (EC 3.6.1.23), encoded by WP_088822127.1 or WP_088823409.1.
- DUMP + H2O => Deoxyuridine + Phosphate in the cytosol. 5'-nucleotidase (dUMP) (EC 3.1.3.89), encoded by WP_088822345.1 or WP_088824376.1.
- ATP + Deoxyuridine => ADP + DUMP + H+ in the cytosol. Deoxyuridine kinase (ATP:Deoxyuridine) (EC 2.7.1.21), no gene assigned.
- DUMP + 5,10-Methylenetetrahydrofolate => 7,8-Dihydrofolate + DTMP in the cytosol. Thymidylate synthase (EC 2.1.1.45), encoded by WP_088822262.1 or WP_088823316.1.
- ATP + DTMP <=> ADP + DTDP in the cytosol. DTMP kinase (EC 2.7.4.9), encoded by WP_088822471.1.
- ATP + DTDP <=> ADP + DTTP in the cytosol. Nucleoside-diphosphate kinase (ATP:dTDP) (EC 2.7.4.6), encoded by WP_088823011.1 or WP_088823922.1.
- DTTP + H2O => DTMP + H+ + Diphosphate in the cytosol. Nucleoside triphosphate pyrophosphorylase (dttp) (EC 3.6.1.19), encoded by WP_088823409.1.
- DTMP + H2O => Phosphate + Thymidine in the cytosol. 5'-nucleotidase (dTMP) (EC 3.1.3.89), encoded by WP_088822345.1 or WP_088824376.1.
- ATP + Thymidine => ADP + DTMP + H+ in the cytosol. Thymidine kinase (ATP:thymidine) (EC 2.7.1.21), no gene assigned.
- ATP + DUMP <=> ADP + DUDP in the cytosol. Uridylate kinase (dUMP) (EC 2.7.4.9), encoded by WP_088822471.1 or WP_088822552.1.
- ATP + DUDP <=> ADP + DUTP in the cytosol. Nucleoside-diphosphate kinase (ATP:dUDP) (EC 2.7.4.6), encoded by WP_088823011.1 or WP_088823922.1.
- DCTP + H2O => DCMP + H+ + Diphosphate in the cytosol. Nucleoside triphosphate pyrophosphorylase (dctp) (EC 3.6.1.65), encoded by WP_088823409.1 or WP_088824370.1.
- DCMP + H2O => Deoxycytidine + Phosphate in the cytosol. 5'-nucleotidase (dCMP) (EC 3.1.3.89), encoded by WP_088822345.1 or WP_088824376.1.
- CTP + H2O => CMP + H+ + Diphosphate in the cytosol. Nucleoside triphosphate pyrophosphorylase (ctp) (EC 3.6.1.8), encoded by WP_088823409.1 or WP_088824370.1.
- 2 GTP => 2 Diphosphate + Cyclic diguanosine monophosphate in the cytosol. Diguanylate cyclase, encoded by WP_088822273.1 or WP_088822308.1 or WP_088822549.1 or WP_088823613.1 or WP_088823761.1 or WP_088823785.1 or WP_088824157.1.
- GTP + H+ + H2O => Ammonium + XTP in the cytosol. GTP amine hydrolysis (spontaneous), spontaneous (no gene).
- H2O + XTP => H+ + Diphosphate + Xanthosine 5'-phosphate in the cytosol. Nucleoside triphosphate pyrophosphorylase (xtp) (EC 3.6.1.66), encoded by WP_088823307.1.
- H2O + 5-Phosphoguanylyl(3->5)guanosine => 2 GMP + H+ in the cytosol. Linear diguanylate phosphodiesterase, no gene assigned.
- ATP + GDP <=> ADP + GTP in the cytosol. Nucleoside-diphosphate kinase (ATP:GDP) (EC 2.7.4.6), encoded by WP_088823011.1 or WP_088823922.1.
- ATP + UDP <=> ADP + UTP in the cytosol. Nucleoside-diphosphate kinase (ATP:UDP) (EC 2.7.4.6), encoded by WP_088823011.1 or WP_088823922.1.
- H2O + UTP => H+ + Diphosphate + UMP in the cytosol. Nucleoside triphosphate pyrophosphorylase (utp) (EC 3.6.1.8), encoded by WP_088823409.1.
- ATP + H+ + Nicotinate D-ribonucleotide <=> Deamino-NAD+ + Diphosphate in the cytosol. Nicotinate-nucleotide adenylyltransferase (EC 2.7.7.18), encoded by WP_088823103.1.
- DIMP + H2O => Deoxyinosine + Phosphate in the cytosol. 5'-nucleotidase (dIMP), encoded by WP_088822345.1.
- DUMP + H2O => Deoxyuridine + Phosphate in the periplasm. 5'-nucleotidase (dUMP) (EC 3.1.3.89), encoded by WP_088824344.1.
- H2O + UMP => Phosphate + Uridine in the periplasm. 5'-nucleotidase (UMP) (EC 3.1.3.5), encoded by WP_088824344.1.
- DCMP + H2O => Deoxycytidine + Phosphate in the periplasm. 5'-nucleotidase (dCMP) (EC 3.1.3.89), encoded by WP_088824344.1.
- CMP + H2O => Cytidine + Phosphate in the cytosol. 5'-nucleotidase (CMP) (EC 3.1.3.91), encoded by WP_088822345.1 or WP_088824376.1.
- DAMP + H2O => Deoxyadenosine + Phosphate in the periplasm. 5'-nucleotidase (dAMP) (EC 3.1.3.89), encoded by WP_088824344.1.
- AMP + H2O => Adenosine + Phosphate in the cytosol. 5'-nucleotidase (AMP) (EC 3.1.3.5), encoded by WP_088822345.1 or WP_088824376.1.
- Adenosine + H+ + H2O => Inosine + Ammonium in the cytosol. Adenosine deaminase (EC 3.5.4.4), encoded by WP_088822880.1.
- Adenosine + ATP => ADP + AMP + H+ in the cytosol. Adenosine kinase (EC 2.7.1.74), encoded by WP_088823011.1.
- GTP + H2O => GDP + H+ + Phosphate in the cytosol. Nucleoside-triphosphatase (GTP) (EC 3.6.5.6), encoded by WP_088823897.1.
- GTP + H2O => GMP + H+ + Diphosphate in the cytosol. Nucleoside triphosphate pyrophosphorylase (gtp) (EC 3.6.1.8), encoded by WP_088823003.1 or WP_088823409.1.
- ATP + H2O => AMP + H+ + Diphosphate in the cytosol. Nucleoside triphosphate pyrophosphorylase (atp) (EC 3.6.1.8), encoded by WP_088823409.1.
- ADP + Reduced thioredoxin => DADP + H2O + Oxidized thioredoxin in the cytosol. Ribonucleoside-diphosphate reductase (ADP) (EC 1.17.4.1), encoded by WP_088823199.1 or WP_088824301.1 or (WP_088822172.1 and WP_088822173.1).
- ATP + DAMP <=> ADP + DADP in the cytosol. Deoxyadenylate kinase (EC 2.7.4.3), encoded by WP_088822306.1 or WP_088823011.1.
- ATP + DADP <=> ADP + DATP in the cytosol. Nucleoside-diphosphate kinase (ATP:dADP) (EC 2.7.4.6), encoded by WP_088823011.1 or WP_088823922.1.
- DATP + H2O => DAMP + H+ + Diphosphate in the cytosol. Nucleoside triphosphate pyrophosphorylase (datp) (EC 3.6.1.19), encoded by WP_088823409.1.
- DAMP + H2O => Deoxyadenosine + Phosphate in the cytosol. 5'-nucleotidase (dAMP) (EC 3.1.3.89), encoded by WP_088822345.1 or WP_088824376.1.
- Deoxyadenosine + H+ + H2O => Deoxyinosine + Ammonium in the cytosol. Deoxyadenosine deaminase (EC 3.5.4.4), encoded by WP_088822880.1.
- GDP + Reduced thioredoxin => DGDP + H2O + Oxidized thioredoxin in the cytosol. Ribonucleoside-diphosphate reductase (GDP) (EC 1.17.4.1), encoded by WP_088823199.1 or WP_088824301.1 or (WP_088822172.1 and WP_088822173.1).
- ATP + DGMP <=> ADP + DGDP in the cytosol. Deoxyguanylate kinase (dGMP:ATP) (EC 2.7.4.8), encoded by WP_088823529.1.
- ATP + DGDP <=> ADP + DGTP in the cytosol. Nucleoside-diphosphate kinase (ATP:dGDP) (EC 2.7.4.6), encoded by WP_088823011.1 or WP_088823922.1.
- DGTP + H2O => DGMP + H+ + Diphosphate in the cytosol. Nucleoside triphosphate pyrophosphorylase (dgtp) (EC 3.6.1.19), encoded by WP_088823003.1 or WP_088823409.1.
- DGMP + H2O => Deoxyguanosine + Phosphate in the cytosol. 5'-nucleotidase (dGMP) (EC 3.1.3.89), encoded by WP_088822345.1 or WP_088824376.1.
- DGTP + H2O => Deoxyguanosine + Inorganic triphosphate in the cytosol. Nucleoside triphosphate tripolyhydrolase (EC 3.1.5.1), encoded by WP_088822943.1.
- Reduced thioredoxin + UDP => DUDP + H2O + Oxidized thioredoxin in the cytosol. Ribonucleoside-diphosphate reductase (UDP) (EC 1.17.4.1), encoded by WP_088823199.1 or WP_088824301.1 or (WP_088822172.1 and WP_088822173.1).

Genes: WP_088822880.1, WP_088823011.1, WP_088823576.1, WP_088824224.1, WP_088824370.1, WP_088822904.1, WP_088824328.1, WP_088822305.1, WP_088822632.1, WP_088822633.1, WP_088822306.1, WP_088823187.1, WP_088823529.1, WP_088822273.1, WP_088822308.1, WP_088822549.1, WP_088823613.1, WP_088823761.1, WP_088823785.1, WP_088824157.1, WP_088822471.1, WP_088822127.1, WP_088823409.1, WP_088824361.1, WP_088824360.1, WP_088822808.1, WP_088823922.1, WP_088823103.1, WP_088822345.1, WP_088824376.1, WP_088824344.1, WP_088823897.1, WP_088823003.1, WP_088823307.1, WP_088822943.1, WP_088823199.1, WP_088824301.1, WP_088822172.1, WP_088822173.1, WP_088822262.1, WP_088823316.1, WP_088822552.1, WP_088823221.1, WP_088823113.1, WP_088823424.1

Subsystem: Nucleotide Salvage Pathway